Organism: Aegithalos caudatus. Proteins placed by automatic annotation (unreviewed entries).

Member: hyaluronan synthase (EC 2.4.1.212). Genes: Has2 (AEGCAU_R03779, A0A850YNW2)
  [hyaluronan](n) + UDP-N-acetyl-alpha-D-glucosamine = N-acetyl-beta-D-glucosaminyl-(1->4)-[hyaluronan](n) + UDP + H(+) [RHEA:20465]
  N-acetyl-beta-D-glucosaminyl-(1->4)-[hyaluronan](n) + UDP-alpha-D-glucuronate = [hyaluronan](n+1) + UDP + H(+) [RHEA:12528]

Pathway: hyaluronan biosynthesis (glycan biosynthesis) in Aegithalos caudatus.
